Pyridoxal 5'-phosphate biosynthesis in Odoribacter laneus YIT 12061

Class: Cofactor biosynthesis. Proteins placed by automatic annotation (unreviewed entries).

Member: pyridoxal 5'-phosphate synthase (glutamine hydrolyzing) (EC 4.3.3.6). Genes: pdxS (HMPREF9449_01685, H1DHE9)
  aldehydo-D-ribose 5-phosphate + D-glyceraldehyde 3-phosphate + L-glutamine = pyridoxal 5'-phosphate + L-glutamate + phosphate + 3 H2O + H(+) [RHEA:31507]
Member: pyridoxal 5'-phosphate synthase (glutamine hydrolyzing) (EC 4.3.3.6); glutaminase (EC 3.5.1.2). Genes: pdxT (HMPREF9449_01684, H1DHE8)
  aldehydo-D-ribose 5-phosphate + D-glyceraldehyde 3-phosphate + L-glutamine = pyridoxal 5'-phosphate + L-glutamate + phosphate + 3 H2O + H(+) [RHEA:31507]
  L-glutamine + H2O = L-glutamate + NH4(+) [RHEA:15889]
